Organism: Helicobacter magdeburgensis. Proteins placed by automatic annotation (unreviewed entries).

Sub-pathway: CDP-diacylglycerol from sn-glycerol 3-phosphate
Step 2 of 3: 1-acylglycerol-3-phosphate O-acyltransferase (EC 2.3.1.51). Genes: LS74_001765 (A0A4U8T235)
  a 1-acyl-sn-glycero-3-phosphate + an acyl-CoA = a 1,2-diacyl-sn-glycero-3-phosphate + CoA [RHEA:19709]
Step 3 of 3: phosphatidate cytidylyltransferase (EC 2.7.7.41). Genes: LS74_007345 (A0A4U8SXV1)
  a 1,2-diacyl-sn-glycero-3-phosphate + CTP + H(+) = a CDP-1,2-diacyl-sn-glycerol + diphosphate [RHEA:16229]

Pathway: CDP-diacylglycerol biosynthesis (phospholipid metabolism) in Helicobacter magdeburgensis.
